EMBL GEMs Marivita cryptomonadis CL SK44: Transport
Organism: Marivita cryptomonadis CL SK44
60 reactions and 82 genes.
The model file names no subsystems; reactions are grouped by the subsystem or pathway that their identifiers have in BiGG, VMH, KEGG or MetaCyc, so a group may be only a fragment of its pathway.

reaction | equation | compartment | EC | gene rule | PMID
2PGLYCt6: 2 Phosphoglycolate transport inout via proton symport | H+ [extracellular space] + 2-Phosphoglycolate [extracellular space] <=> 2-Phosphoglycolate [cytosol] + H+ [cytosol] | several | - | - | -
3AMPt6: 3  AMP transport inout via proton symport | 3'-AMP [extracellular space] + H+ [extracellular space] <=> H+ [cytosol] + 3'-AMP [cytosol] | several | - | - | -
3CMPt6: 3  CMP transport in via proton symport | 3'-cmp [extracellular space] + H+ [extracellular space] <=> H+ [cytosol] + 3'-cmp [cytosol] | several | - | - | -
3GMPt6: Guanosine 3  phsophate transport inout via proton symport | 3'-GMP [extracellular space] + H+ [extracellular space] <=> H+ [cytosol] + 3'-GMP [cytosol] | several | - | - | -
3UMPt6: 3  UMP transport in via proton symport | 3'-UMP [extracellular space] + H+ [extracellular space] <=> H+ [cytosol] + 3'-UMP [cytosol] | several | - | - | -
5MTRt2: 5 Methylthio D ribose transport inout via proton symport | 5-Methylthio-D-ribose [extracellular space] + H+ [extracellular space] <=> 5-Methylthio-D-ribose [cytosol] + H+ [cytosol] | several | - | - | -
ACTNabc: Acetoin transport via ABC system | ATP [cytosol] + H2O [cytosol] + R Acetoin [extracellular space] => ADP [cytosol] + H+ [cytosol] + Phosphate [cytosol] + R Acetoin [cytosol] | several | - | - | -
ALAabc: L-alanine transport via ABC system | ATP [cytosol] + H2O [cytosol] + L-Alanine [extracellular space] => ADP [cytosol] + L-Alanine [cytosol] + H+ [cytosol] + Phosphate [cytosol] | several | - | MCRY_RS05120 [WP_085628398_1] and WP_085628402.1 and MCRY_RS06810 [WP_085628750_1] and MCRY_RS13810 [WP_085630842_1] and MCRY_RS18735 [WP_085632712_1] | -
CD2t4: Cadminum transport out via antiport | Cadmium [cytosol] + H+ [extracellular space] + Potassium [extracellular space] => H+ [cytosol] + Potassium [cytosol] + Cadmium [extracellular space] | several | - | dmeF [WP_085633972_1] | -
CHOLSabc_1: Choline sulfate transport in via ABC system | ATP [cytosol] + H2O [cytosol] + Choline sulfate [extracellular space] => ADP [cytosol] + H+ [cytosol] + Phosphate [cytosol] + Choline sulfate [cytosol] | several | - | - | -
CITt12: Citrate transport in via Ni complex | Citrate [extracellular space] + H+ [extracellular space] + Nickel [extracellular space] => Citrate [cytosol] + H+ [cytosol] + Nickel [cytosol] | several | - | - | -
CITt13: Citrate transport in via Co complex | Citrate [extracellular space] + Co2+ [extracellular space] + H+ [extracellular space] => Citrate [cytosol] + Co2+ [cytosol] + H+ [cytosol] | several | - | - | -
DACTt3: Diacetyl transport out via proton antiport | H+ [extracellular space] + Diacetyl [cytosol] => H+ [cytosol] + Diacetyl [extracellular space] | several | - | - | -
DALAt2r: D-alanine transport via proton symport | D-Alanine [extracellular space] + H+ [extracellular space] <=> D-Alanine [cytosol] + H+ [cytosol] | several | - | MCRY_RS17585 [WP_085632300_1] | -
DEXTRINt2: Dextrin transport in via proton symport | H+ [extracellular space] + Dextrin [extracellular space] => H+ [cytosol] + Dextrin [cytosol] | several | - | - | -
DIPEPabc15: Dipeptide transport via ABC system  cgly | ATP [cytosol] + H2O [cytosol] + Cys-Gly [extracellular space] => ADP [cytosol] + Cys-Gly [cytosol] + H+ [cytosol] + Phosphate [cytosol] | several | - | MCRY_RS04640 [WP_085628311_1] and MCRY_RS10915 [WP_085629718_1] and MCRY_RS14180 [WP_085631009_1] and MCRY_RS20550 [WP_085633382_1] | -
DSERt2: D-serine transport via proton symport | H+ [extracellular space] + D-Serine [extracellular space] <=> H+ [cytosol] + D-Serine [cytosol] | several | - | MCRY_RS17585 [WP_085632300_1] | -
FE2abc: Iron (II) transport via ABC system | ATP [cytosol] + H2O [cytosol] + Fe2+ [extracellular space] => ADP [cytosol] + Fe2+ [cytosol] + H+ [cytosol] + Phosphate [cytosol] | several | - | MCRY_RS00585 [WP_085627520_1] and MCRY_RS18570 [WP_085632742_1] | -
FE3abc: Iron (III) transport via ABC system | ATP [cytosol] + H2O [cytosol] + Fe3+ [extracellular space] => ADP [cytosol] + Fe3+ [cytosol] + H+ [cytosol] + Phosphate [cytosol] | several | 3.6.3.30 | MCRY_RS00585 [WP_085627520_1] and MCRY_RS18570 [WP_085632742_1] | -
FRUpts: D-fructose transport via PEP:Pyr PTS | Phosphoenolpyruvate [cytosol] + D-Fructose [extracellular space] => D-Fructose 1-phosphate [cytosol] + Pyruvate [cytosol] | several | - | MCRY_RS01855 [WP_085627781_1] | -
GALabc: D-galactose transport via ABC system | ATP [cytosol] + H2O [cytosol] + D-Galactose [extracellular space] => ADP [cytosol] + D-Galactose [cytosol] + H+ [cytosol] + Phosphate [cytosol] | several | 3.6.3.17 | MCRY_RS05845 [WP_085628555_1] | -
GALCTNt2r: D-galactonate transport via proton symport, reversible | D-Galactonate [extracellular space] + H+ [extracellular space] <=> D-Galactonate [cytosol] + H+ [cytosol] | several | - | - | -
GALCTRt2: Galactarate transport in via proton symport | H+ [extracellular space] + D Galactarate [extracellular space] => H+ [cytosol] + D Galactarate [cytosol] | several | - | - | -
GLCabc: D-glucose transport via ABC system | ATP [cytosol] + H2O [cytosol] + D-Glucose [extracellular space] => ADP [cytosol] + D-Glucose [cytosol] + H+ [cytosol] + Phosphate [cytosol] | several | 3.6.3.17 | MCRY_RS20195 [WP_085633255_1] and MCRY_RS20730 [WP_085633443_1] and MCRY_RS20735 [WP_085633445_1] | -
GLUabc: L-glutamate transport via ABC system | ATP [cytosol] + H2O [cytosol] + L-Glutamate [extracellular space] => ADP [cytosol] + L-Glutamate [cytosol] + H+ [cytosol] + Phosphate [cytosol] | several | 3.6.3.21 | MCRY_RS12065 [WP_085630174_1] and MCRY_RS12070 [WP_085630176_1] | -
GLYabcpp: Glycine transport via ABC system | ATP [cytosol] + H2O [cytosol] + Glycine [periplasm] => ADP [cytosol] + Glycine [cytosol] + H+ [cytosol] + Phosphate [cytosol] | several | - | (WP_085628192.1 and MCRY_RS03950 [WP_085628193_1] and MCRY_RS03955 [WP_085628194_1] and MCRY_RS03960 [WP_085628195_1]) or (MCRY_RS02945 [WP_085627983_1] and MCRY_RS02950 [WP_085627984_1] and MCRY_RS02960 [WP_085627986_1] and MCRY_RS13790 [WP_085630834_1] and MCRY_RS13805 [WP_085630840_1]) | -
GLYBabc: Glycine betaine transport via ABC system | ATP [cytosol] + H2O [cytosol] + Glycine betaine [extracellular space] => ADP [cytosol] + Glycine betaine [cytosol] + H+ [cytosol] + Phosphate [cytosol] | several | - | MCRY_RS00975 [WP_085627588_1] and MCRY_RS18285 [WP_085632564_1] and MCRY_RS18295 [WP_085632568_1] | -
GLYBt2r: Glycine betaine transport via proton symport, reversible | Glycine betaine [extracellular space] + H+ [extracellular space] <=> Glycine betaine [cytosol] + H+ [cytosol] | several | - | MCRY_RS18855 [WP_085632764_1] | -
GLYC3Pabc: Sn-Glycerol 3-phosphate transport via ABC system | ATP [cytosol] + H2O [cytosol] + Glycerol 3-phosphate [extracellular space] => ADP [cytosol] + Glycerol 3-phosphate [cytosol] + H+ [cytosol] + Phosphate [cytosol] | several | 3.6.3.20 | (MCRY_RS01095 [WP_085627609_1] and MCRY_RS01115 [WP_085627613_1] and MCRY_RS15870 [WP_085631667_1] and MCRY_RS20240 [WP_085633270_1]) or (MCRY_RS01095 [WP_085627609_1] and MCRY_RS05685 [WP_085628527_1] and MCRY_RS13070 [WP_085630585_1] and MCRY_RS15260 [WP_085631431_1]) or (ugpB [WP_085628674_1] and ugpA [WP_085628675_1] and ugpE [WP_085628727_1] and MCRY_RS13055 [WP_085630580_1]) | -
HDCAt2pp: Hexadecanoate transport via proton symport | H+ [periplasm] + Hexadecanoate (n-C16:0) [periplasm] => H+ [cytosol] + Hexadecanoate (n-C16:0) [cytosol] | several | - | MCRY_RS16125 [WP_085631896_1] | -
HEXSabc: Hexanesulfonate transport via ABC system | ATP [cytosol] + H2O [cytosol] + Hexanesulfonate [extracellular space] => ADP [cytosol] + H+ [cytosol] + Phosphate [cytosol] + Hexanesulfonate [cytosol] | several | - | - | -
ILEabc: L-isoleucine transport via ABC system | ATP [cytosol] + H2O [cytosol] + L-Isoleucine [extracellular space] => ADP [cytosol] + H+ [cytosol] + L-Isoleucine [cytosol] + Phosphate [cytosol] | several | - | MCRY_RS05120 [WP_085628398_1] and WP_085628402.1 and MCRY_RS06810 [WP_085628750_1] and MCRY_RS13810 [WP_085630842_1] and MCRY_RS18735 [WP_085632712_1] | -
LEUabc: L-leucine transport via ABC system | ATP [cytosol] + H2O [cytosol] + L-Leucine [extracellular space] => ADP [cytosol] + H+ [cytosol] + L-Leucine [cytosol] + Phosphate [cytosol] | several | - | MCRY_RS05120 [WP_085628398_1] and WP_085628402.1 and MCRY_RS06810 [WP_085628750_1] and MCRY_RS13810 [WP_085630842_1] and MCRY_RS18735 [WP_085632712_1] | -
LYSt3r: L lysine transport out via proton antiport reversible | L-Lysine [cytosol] + H+ [extracellular space] => H+ [cytosol] + L-Lysine [extracellular space] | several | - | MCRY_RS12770 [WP_085630451_1] | -
MAL_Dt2: D malate transport in via proton symport | H+ [extracellular space] + D-Malate [extracellular space] => H+ [cytosol] + D-Malate [cytosol] | several | - | - | -
MALTabc: Maltose transport via ABC system | ATP [cytosol] + H2O [cytosol] + Maltose [extracellular space] => ADP [cytosol] + H+ [cytosol] + Maltose [cytosol] + Phosphate [cytosol] | several | 3.6.3.19 | (MCRY_RS01115 [WP_085627613_1] and MCRY_RS07645 [WP_085628886_1] and MCRY_RS19670 [WP_085633068_1]) or (MCRY_RS20195 [WP_085633255_1] and MCRY_RS20730 [WP_085633443_1] and MCRY_RS20735 [WP_085633445_1]) or (MCRY_RS01095 [WP_085627609_1] and MCRY_RS01115 [WP_085627613_1] and MCRY_RS15870 [WP_085631667_1] and MCRY_RS20240 [WP_085633270_1]) | -
MALTHPabc | ATP [cytosol] + H2O [cytosol] + Maltoheptaose [extracellular space] => ADP [cytosol] + H+ [cytosol] + Maltoheptaose [cytosol] + Phosphate [cytosol] | several | - | MCRY_RS20195 [WP_085633255_1] and MCRY_RS20730 [WP_085633443_1] and MCRY_RS20735 [WP_085633445_1] | -
MGt5: Magnesium transport in/out via permease (no H+) | Magnesium [extracellular space] => Magnesium [cytosol] | several | - | mgtE [WP_085633014_1] | -
NH4tpp_1: Ammonia ireversible transport (periplasm) | H+ [periplasm] + Ammonium [periplasm] => H+ [cytosol] + Ammonium [cytosol] | several | - | MCRY_RS02340 [WP_085627874_1] | -
NO3t3: Nitrate transport in via proton symport | Nitrate [cytosol] + H+ [extracellular space] => H+ [cytosol] + Nitrate [extracellular space] | several | - | - | -
PDIMAT: Pdima translocase | Phthiocerol dimycocerosate A (Mtb) [cytosol] => Phthiocerol dimycocerosate A (Mtb) [extracellular space] | several | - | - | -
PIabc: Phosphate transport via ABC system | ATP [cytosol] + H2O [cytosol] + Phosphate [extracellular space] => ADP [cytosol] + H+ [cytosol] + 2 Phosphate [cytosol] | several | 3.6.3.27 | pstB [WP_085630800_1] or (pstB [WP_085630800_1] and pstA [WP_085630801_1] and pstC [WP_085630803_1] and MCRY_RS13700 [WP_085630805_1]) | -
PROabc: L-proline transport via ABC system | ATP [cytosol] + H2O [cytosol] + L-Proline [extracellular space] => ADP [cytosol] + H+ [cytosol] + Phosphate [cytosol] + L-Proline [cytosol] | several | - | MCRY_RS00975 [WP_085627588_1] and MCRY_RS18285 [WP_085632564_1] and MCRY_RS18295 [WP_085632568_1] | -
PTRCabc: Putrescine transport via ABC system | ATP [cytosol] + H2O [cytosol] + Putrescine [extracellular space] => ADP [cytosol] + H+ [cytosol] + Phosphate [cytosol] + Putrescine [cytosol] | several | 3.6.3.31 | (MCRY_RS02450 [WP_085627894_1] and MCRY_RS02455 [WP_085627895_1] and MCRY_RS02460 [WP_085627896_1] and MCRY_RS02465 [WP_085628149_1]) or (MCRY_RS06265 [WP_085628631_1] and MCRY_RS06270 [WP_085628632_1] and MCRY_RS20905 [WP_085633500_1] and MCRY_RS20915 [WP_085633504_1]) | -
RIBabc: D-ribose transport via ABC system | ATP [cytosol] + H2O [cytosol] + D-Ribose [extracellular space] => ADP [cytosol] + H+ [cytosol] + Phosphate [cytosol] + D-Ribose [cytosol] | several | 3.6.3.17 | (MCRY_RS05690 [WP_085628528_1] and MCRY_RS05710 [WP_085628531_1] and WP_085629401.1) or (MCRY_RS20195 [WP_085633255_1] and MCRY_RS20730 [WP_085633443_1] and MCRY_RS20735 [WP_085633445_1]) | -
RMNabc: L-rhamnose transport (ATP-dependent) | ATP [cytosol] + H2O [cytosol] + L-Rhamnose [extracellular space] => ADP [cytosol] + H+ [cytosol] + Phosphate [cytosol] + L-Rhamnose [cytosol] | several | - | MCRY_RS01350 [WP_085627654_1] and MCRY_RS01355 [WP_085627655_1] and MCRY_RS01360 [WP_085627656_1] and MCRY_RS01365 [WP_085627657_1] and MCRY_RS21580 [WP_085633742_1] | -
SERabcpp: L-serine transport via ABC system (periplasm) | ATP [cytosol] + H2O [cytosol] + L-Serine [periplasm] => ADP [cytosol] + H+ [cytosol] + Phosphate [cytosol] + L-Serine [cytosol] | several | - | MCRY_RS02945 [WP_085627983_1] and MCRY_RS02950 [WP_085627984_1] and MCRY_RS02960 [WP_085627986_1] and MCRY_RS13790 [WP_085630834_1] and MCRY_RS13805 [WP_085630840_1] | -
SO4t2: Sulfate transport in via proton symport | H+ [extracellular space] + Sulfate [extracellular space] => H+ [cytosol] + Sulfate [cytosol] | several | - | MCRY_RS02660 [WP_085628152_1] or MCRY_RS16970 [WP_085632052_1] | -
SPMDabc: Spermidine transport via ABC system | ATP [cytosol] + H2O [cytosol] + Spermidine [extracellular space] => ADP [cytosol] + H+ [cytosol] + Phosphate [cytosol] + Spermidine [cytosol] | several | 3.6.3.31 | MCRY_RS06265 [WP_085628631_1] and MCRY_RS06270 [WP_085628632_1] and MCRY_RS20905 [WP_085633500_1] and MCRY_RS20915 [WP_085633504_1] | -
St: Sulfur diffusion | Sulfur [extracellular space] <=> Sulfur [cytosol] | several | - | none (spontaneous) | -
SUCRabcpp_syn: Sucrose ABC transporter (periplasm) | ATP [cytosol] + H2O [cytosol] + Sucrose [periplasm] => ADP [cytosol] + H+ [cytosol] + Phosphate [cytosol] + Sucrose [cytosol] | several | - | MCRY_RS13125 [WP_085630605_1] and MCRY_RS13130 [WP_085630607_1] and MCRY_RS13135 [WP_085630609_1] and MCRY_RS20195 [WP_085633255_1] | -
TARTRt7: Tartrate/succinate antiporter | Succinate [cytosol] + L-tartrate [extracellular space] <=> L-tartrate [cytosol] + Succinate [extracellular space] | several | - | - | -
THMabc: Thiamine transport via ABC system | ATP [cytosol] + H2O [cytosol] + Thiamin [extracellular space] => ADP [cytosol] + H+ [cytosol] + Phosphate [cytosol] + Thiamin [cytosol] | several | - | MCRY_RS20350 [WP_085633309_1] and MCRY_RS20355 [WP_085633310_1] and WP_085633343.1 | -
TREabc: Trehalose  transport via ABC system | ATP [cytosol] + H2O [cytosol] + Trehalose [extracellular space] => ADP [cytosol] + H+ [cytosol] + Phosphate [cytosol] + Trehalose [cytosol] | several | - | MCRY_RS20195 [WP_085633255_1] and MCRY_RS20730 [WP_085633443_1] and MCRY_RS20735 [WP_085633445_1] | -
VALabc: L-valine transport via ABC system | ATP [cytosol] + H2O [cytosol] + L-Valine [extracellular space] => ADP [cytosol] + H+ [cytosol] + Phosphate [cytosol] + L-Valine [cytosol] | several | - | MCRY_RS05120 [WP_085628398_1] and WP_085628402.1 and MCRY_RS06810 [WP_085628750_1] and MCRY_RS13810 [WP_085630842_1] and MCRY_RS18735 [WP_085632712_1] | -
XANt2: Xanthine transport in via proton symport | H+ [extracellular space] + Xanthine [extracellular space] => H+ [cytosol] + Xanthine [cytosol] | several | - | MCRY_RS01225 [WP_085627633_1] | -
XYLabc: D-xylose transport via ABC system | ATP [cytosol] + H2O [cytosol] + D-Xylose [extracellular space] => ADP [cytosol] + H+ [cytosol] + Phosphate [cytosol] + D-Xylose [cytosol] | several | - | (MCRY_RS05710 [WP_085628531_1] and MCRY_RS05850 [WP_085628556_1] and rhaS [WP_085633089_1]) or (MCRY_RS20195 [WP_085633255_1] and MCRY_RS20730 [WP_085633443_1] and MCRY_RS20735 [WP_085633445_1]) or (MCRY_RS01350 [WP_085627654_1] and MCRY_RS01355 [WP_085627655_1] and MCRY_RS01360 [WP_085627656_1] and MCRY_RS01365 [WP_085627657_1] and MCRY_RS21580 [WP_085633742_1]) | -
ZN2t4: Zinc transport out via antiport | Zinc [cytosol] + H+ [extracellular space] + Potassium [extracellular space] => H+ [cytosol] + Potassium [cytosol] + Zinc [extracellular space] | several | - | dmeF [WP_085633972_1] | -
Cuabc: Copper transport via ABC system | ATP [cytosol] + H2O [cytosol] + Cu2+ [extracellular space] => ADP [cytosol] + Cu2+ [cytosol] + H+ [cytosol] + Phosphate [cytosol] | several | 3.6.3.4 | MCRY_RS04760 [WP_085628332_1] | -
Cut1: Copper export via ATPase | ATP [cytosol] + Cu2+ [cytosol] + H2O [cytosol] => ADP [cytosol] + H+ [cytosol] + Phosphate [cytosol] + Cu2+ [extracellular space] | several | 3.6.3.4 | MCRY_RS04760 [WP_085628332_1] | -

Genes: MCRY_RS05120, WP_085628402.1, MCRY_RS06810, MCRY_RS13810, MCRY_RS18735, dmeF, MCRY_RS04760, MCRY_RS17585, MCRY_RS04640, MCRY_RS10915, MCRY_RS14180, MCRY_RS20550, MCRY_RS00585, MCRY_RS18570, MCRY_RS01855, MCRY_RS05845, MCRY_RS20195, MCRY_RS20730, MCRY_RS20735, MCRY_RS12065, MCRY_RS12070, WP_085628192.1, MCRY_RS03950, MCRY_RS03955, MCRY_RS03960, MCRY_RS02945, MCRY_RS02950, MCRY_RS02960, MCRY_RS13790, MCRY_RS13805, MCRY_RS00975, MCRY_RS18285, MCRY_RS18295, MCRY_RS18855, MCRY_RS01095, MCRY_RS01115, MCRY_RS15870, MCRY_RS20240, MCRY_RS05685, MCRY_RS13070, MCRY_RS15260, ugpB, ugpA, ugpE, MCRY_RS13055, MCRY_RS16125, MCRY_RS12770, MCRY_RS07645, MCRY_RS19670, mgtE, MCRY_RS02340, pstB, pstA, pstC, MCRY_RS13700, MCRY_RS02450, MCRY_RS02455, MCRY_RS02460, MCRY_RS02465, MCRY_RS06265, MCRY_RS06270, MCRY_RS20905, MCRY_RS20915, MCRY_RS05690, MCRY_RS05710, WP_085629401.1, MCRY_RS01350, MCRY_RS01355, MCRY_RS01360, MCRY_RS01365, MCRY_RS21580, MCRY_RS02660, MCRY_RS16970, MCRY_RS13125, MCRY_RS13130, MCRY_RS13135, MCRY_RS20350, MCRY_RS20355, WP_085633343.1, MCRY_RS01225, MCRY_RS05850, rhaS